Peptidoglycan biosynthesis in Neorickettsia helminthoeca str. Oregon

Class: Cell wall biogenesis. Proteins placed by automatic annotation (unreviewed entries).

Member: UDP-N-acetylmuramate dehydrogenase (EC 1.3.1.98). Genes: murB (NHE_0571, X5HKF1)
  UDP-N-acetyl-alpha-D-muramate + NADP(+) = UDP-N-acetyl-3-O-(1-carboxyvinyl)-alpha-D-glucosamine + NADPH + H(+) [RHEA:12248]
Member: UDP-N-acetylglucosamine 1-carboxyvinyltransferase (EC 2.5.1.7). Genes: murA (NHE_0920, X5HL58)
  phosphoenolpyruvate + UDP-N-acetyl-alpha-D-glucosamine = UDP-N-acetyl-3-O-(1-carboxyvinyl)-alpha-D-glucosamine + phosphate [RHEA:18681]
Member: UDP-N-acetylmuramate--L-alanine ligase (EC 6.3.2.8). Genes: murC (NHE_0751, X5H4P8)
  UDP-N-acetyl-alpha-D-muramate + L-alanine + ATP = UDP-N-acetyl-alpha-D-muramoyl-L-alanine + ADP + phosphate + H(+) [RHEA:23372]
Member: UDP-N-acetylmuramoyl-tripeptide--D-alanyl-D-alanine ligase (EC 6.3.2.10). Genes: murF (NHE_0452, X5H4A2)
  D-alanyl-D-alanine + UDP-N-acetyl-alpha-D-muramoyl-L-alanyl-gamma-D-glutamyl-meso-2,6-diaminopimelate + ATP = UDP-N-acetyl-alpha-D-muramoyl-L-alanyl-gamma-D-glutamyl-meso-2,6-diaminopimeloyl-D-alanyl-D-alanine + ADP + phosphate + H(+) [RHEA:28374]
Member: phospho-N-acetylmuramoyl-pentapeptide-transferase (EC 2.7.8.13). Genes: mraY (NHE_0628, X5H4G1)
  UDP-N-acetyl-alpha-D-muramoyl-L-alanyl-gamma-D-glutamyl-meso-2,6-diaminopimeloyl-D-alanyl-D-alanine + di-trans,octa-cis-undecaprenyl phosphate = di-trans,octa-cis-undecaprenyl diphospho-N-acetyl-alpha-D-muramoyl-L-alanyl-D-glutamyl-meso-2,6-diaminopimeloyl-D-alanyl-D-alanine + UMP [RHEA:28386]
Member: undecaprenyldiphospho-muramoylpentapeptide beta-N-acetylglucosaminyltransferase (EC 2.4.1.227). Genes: murG (NHE_0090, X5H3E1)
  di-trans,octa-cis-undecaprenyl diphospho-N-acetyl-alpha-D-muramoyl-L-alanyl-D-glutamyl-meso-2,6-diaminopimeloyl-D-alanyl-D-alanine + UDP-N-acetyl-alpha-D-glucosamine = di-trans,octa-cis-undecaprenyl diphospho-[N-acetyl-alpha-D-glucosaminyl-(1->4)]-N-acetyl-alpha-D-muramoyl-L-alanyl-D-glutamyl-meso-2,6-diaminopimeloyl-D-alanyl-D-alanine + UDP + H(+) [RHEA:31227]
Other members. Genes: mviN (NHE_0542, X5GWS6), murD (NHE_0219, X5H3A1), NHE_0555 (X5HKD7), murE (NHE_0226, X5HLD3)
